A KEGG organism pathway
Organism: Lactobacillus amylolyticus (Prokaryotes > Bacteria > Bacilli > Lactobacillus)
Genes are placed on KEGG's reference pathway by orthology. The organism may not use every step.

Reactions:
Digalactosylceramide => Galactosylceramide. Digalactosylceramide + H2O <=> Galactosylceramide + D-Galactose (R04019, EC 3.2.1.22). Catalysed by alpha-galactosidase: B1745_08070, B1745_08180.
alpha-D-Galactosyl-(1->4)-beta-D-galactosyl-(1->4)-beta-D-glucosyl-(1<->1)-ceramide => Lactosylceramide. alpha-D-Galactosyl-(1->4)-beta-D-galactosyl-(1->4)-beta-D-glucosyl-(1<->1)-ceramide + H2O <=> D-Galactose + Lactosylceramide (R03618, EC 3.2.1.22). Catalysed by alpha-galactosidase: B1745_08070, B1745_08180.

This pathway is Sphingolipid metabolism - Lactobacillus amylolyticus.
KEGG pathway lamy00600
Class: Metabolism > Lipid metabolism
